Gut microbiome atlas model msp_0067: Styrene degradation
Organism: Prevotella sp. 109 & CAG:255 (metagenomic species pangenome msp_0067)
3 reactions.
The model file names no subsystems; reactions are grouped by the subsystem or pathway that their identifiers have in BiGG, VMH, KEGG or MetaCyc, so a group may be only a fragment of its pathway.

- H2O + 2-Hydroxy-6-oxoocta-2,4,7-trienoate -> H+ + Acrylate + Oxopent-4-enoate in the cytosol. 2-Hydroxy-6-oxoocta-2,4,7-trienoate formylhydrolase (EC 3.7.1.9), no gene assigned.
- H2O + Acrylamide -> NH3 + Acrylate in the cytosol. AMID5 (EC 3.5.1.4), no gene assigned.
- NH3 + PACT -> 2 H2O + H+ + Benzyl cyanide in the cytosol. phenylacetonitrile aminohydrolase (EC 3.5.5.1), no gene assigned.